Pathway: Vancomycin resistance - Candidatus Bandiella euplotis
KEGG pathway bwf01502
Organism: Candidatus Bandiella euplotis (Prokaryotes > Bacteria > Alphaproteobacteria > Bandiella)
Projected from a reference pathway through KEGG orthologs, so not all of it need apply to this organism.
Only part of this genome's gene assignments is listed here.
Class: Human Diseases > Drug resistance: antimicrobial

Vancomycin (VCM) is a glycopeptide antibiotic agent that inhibits the synthesis of peptidolgycan in the production of bacterial cell walls. It is active in most Gram-positive bacteria and acts by binding to the D-Ala-D-Ala C-terminus of pentapeptide, thus blocking the addition of subunits to the peptidoglycan backbone. The resistance to VCM was first described among enterococci in the late 1980s in Europe. Subsequently, vancomycin-resistant enteococci (VRE) have been observed in many countries. The genes encoding resistance are carried on plasmids that can tranfer themselves from cell to cell and on tranponsons that can jump from plamids to the chromosome. Up to now, at least six resistance operon types are characterized, namely VanA, VanB, VanC, VanD, VanE and VanG. The VanA and VanB operons are detected on plasmids or in the chromosome, whereas the rest are found in the chromosome. In addition, Streptomyces, which is non-pathogenic, non-glycopeptide-producing actinomycete, also shows high-level resistance to VCM. In Streptomyces, novel genes (vanK and vanJ) are characterized with no counterparts found in the resistance clusters of pathogenic bacteria. The expression of vancomycin resistance pathway is induced by the VanS-VanR two component system, and D-Ala-D-Lac or D-Ala-D-Ser dipsipeptides are formed in place of D-Ala-D-Ala dipeptide. Thus, VCM cannot bind to pentadepsipeptide[D-Lac] or pentadepsipeptide[D-Ser]. The D-Ala-D-Lac variation shows high levels of resistance to VCM, especially in VanA type, wheras the D-Ala-D-Ser variation shows low levels of resistance. The modified pepidoglycan can interact with cross-linking enzymes (PBPs), thus cell wall is successfully formed.

[Genes]
  Bandiella_00241: Phospho-N-acetylmuramoyl-pentapeptide-transferase [K01000; EC 2.7.8.13]
  Bandiella_00866: Alanine racemase, biosynthetic [K01775; EC 5.1.1.1]
  Bandiella_01229: D-alanine--D-alanine ligase A [K01921; EC 6.3.2.4]
  Bandiella_00946: UDP-N-acetylmuramoyl-tripeptide--D-alanyl-D-alanine ligase [K01929; EC 6.3.2.10]
  Bandiella_00595: UDP-N-acetylglucosamine--N-acetylmuramyl-(pentapeptide) pyrophosphoryl-undecaprenol N-acetylglucosamine transferase [K02563; EC 2.4.1.227]
